EMBL GEMs Cohnella thermotolerans DSM 17683: Membrane Lipid Metabolism
Organism: Cohnella thermotolerans DSM 17683
48 reactions and 17 genes.
The model file names no subsystems; reactions are grouped by the subsystem or pathway that their identifiers have in BiGG, VMH, KEGG or MetaCyc, so a group may be only a fragment of its pathway.

1. Acyl-CoA dehydrogenase (butanoyl-CoA) (ACOAD1f), EC 1.3.99.3
   Butanoyl-CoA + Flavin adenine dinucleotide oxidized <-> Crotonoyl-CoA + Flavin adenine dinucleotide reduced  (cytosol)
   Genes: WP_027091263.1

2. 3-hydroxyacyl-CoA dehydratase (3-hydroxybutanoyl-CoA) (ECOAH1), EC 4.2.1.55
   (S)-3-Hydroxybutanoyl-CoA <-> Crotonoyl-CoA + H2O  (cytosol)
   Genes: WP_027091583.1

3. Acyl-CoA dehydrogenase (hexanoyl-CoA) (ACOAD2f), EC 1.3.99.3
   Flavin adenine dinucleotide oxidized + Hexanoyl-CoA (n-C6:0CoA) <-> Flavin adenine dinucleotide reduced + Trans-Hex-2-enoyl-CoA  (cytosol)
   Genes: WP_027091263.1

4. 3-hydroxyacyl-CoA dehydratase (3-hydroxyhexanoyl-CoA) (ECOAH2), EC 4.2.1.74
   (S)-3-Hydroxyhexanoyl-CoA <-> H2O + Trans-Hex-2-enoyl-CoA  (cytosol)
   Genes: WP_027091583.1

5. Acyl-CoA dehydrogenase (octanoyl-CoA) (ACOAD3f), EC 1.3.99.3
   Flavin adenine dinucleotide oxidized + Octanoyl-CoA (n-C8:0CoA) <-> Flavin adenine dinucleotide reduced + Trans-Oct-2-enoyl-CoA  (cytosol)

6. 3-hydroxyacyl-CoA dehydratase (3-hydroxyoctanoyl-CoA) (ECOAH3), EC 4.2.1.74
   (S)-3-Hydroxyoctanoyl-CoA <-> H2O + Trans-Oct-2-enoyl-CoA  (cytosol)
   Genes: WP_027091583.1

7. Acyl-CoA dehydrogenase (decanoyl-CoA) (ACOAD4f), EC 1.3.99.3
   Decanoyl-CoA (n-C10:0CoA) + Flavin adenine dinucleotide oxidized <-> Trans-Dec-2-enoyl-CoA + Flavin adenine dinucleotide reduced  (cytosol)

8. 3-hydroxyacyl-CoA dehydratase (3-hydroxydecanoyl-CoA) (ECOAH4), EC 4.2.1.74
   (S)-3-Hydroxydecanoyl-CoA <-> Trans-Dec-2-enoyl-CoA + H2O  (cytosol)
   Genes: WP_027091583.1

9. Acyl-CoA dehydrogenase (dodecanoyl-CoA) (ACOAD5f), EC 1.3.99.3
   Dodecanoyl-CoA (n-C12:0CoA) + Flavin adenine dinucleotide oxidized -> Trans-Dodec-2-enoyl-CoA + Flavin adenine dinucleotide reduced  (cytosol)

10. 3-hydroxyacyl-CoA dehydratase (3-hydroxydodecanoyl-CoA) (ECOAH5), EC 4.2.1.74
   (S)-3-Hydroxydodecanoyl-CoA <-> Trans-Dodec-2-enoyl-CoA + H2O  (cytosol)
   Genes: WP_027091583.1

11. 3-cis-2-trans-enoyl-CoA isomerase (CTECOAI6), EC 5.3.3.8
   Tetradecenoyl-CoA (n-C14:1CoA) <-> Trans-Tetradec-2-enoyl-CoA  (cytosol)
   Genes: WP_027091583.1 or WP_027092218.1

12. 3-hydroxyacyl-CoA dehydratase (3-hydroxytetradecanoyl-CoA) (ECOAH6), EC 4.2.1.74
   (S)-3-Hydroxytetradecanoyl-CoA <-> H2O + Trans-Tetradec-2-enoyl-CoA  (cytosol)
   Genes: WP_027091583.1

13. 3-cis-2-trans-enoyl-CoA isomerase (CTECOAI7), EC 5.3.3.8
   Hexadecenoyl-CoA (n-C16:1CoA) <-> Trans-Hexadec-2-enoyl-CoA  (cytosol)
   Genes: WP_027091583.1 or WP_027092218.1

14. Acyl-CoA dehydrogenase (hexadecanoyl-CoA) (ACOAD7f), EC 1.3.99.3
   Flavin adenine dinucleotide oxidized + Palmitoyl-CoA (n-C16:0CoA) <-> Flavin adenine dinucleotide reduced + Trans-Hexadec-2-enoyl-CoA  (cytosol)

15. 3-hydroxyacyl-CoA dehydratase (3-hydroxyhexadecanoyl-CoA) (ECOAH7), EC 4.2.1.74
   (S)-3-Hydroxyhexadecanoyl-CoA <-> H2O + Trans-Hexadec-2-enoyl-CoA  (cytosol)
   Genes: WP_027091583.1

16. 3-cis-2-trans-enoyl-CoA isomerase (CTECOAI8), EC 5.3.3.8
   Octadecenoyl-CoA (n-C18:1CoA) <-> Trans-Octadec-2-enoyl-CoA  (cytosol)
   Genes: WP_027091583.1 or WP_027092218.1

17. 3-hydroxyacyl-CoA dehydratase (3-hydroxyoctadecanoyl-CoA) (ECOAH8), EC 4.2.1.134
   (S)-3-Hydroxyoctadecanoyl-CoA <-> H2O + Trans-Octadec-2-enoyl-CoA  (cytosol)
   Genes: WP_027091583.1

18. Acetyl-CoA C-acetyltransferase (ACACT1r), EC 2.3.1.9
   2 Acetyl-CoA <-> Acetoacetyl-CoA + Coenzyme A  (cytosol)

19. 3-hydroxyacyl-CoA dehydrogenase (acetoacetyl-CoA) (HACD1), EC 1.1.1.35
   Acetoacetyl-CoA + H+ + Nicotinamide adenine dinucleotide - reduced <-> (S)-3-Hydroxybutanoyl-CoA + Nicotinamide adenine dinucleotide  (cytosol)
   Genes: WP_027093600.1

20. 3-hydroxyacyl-CoA dehydrogenase (acetoacetyl-CoA) (HACD1i), EC 1.1.1.35
   (S)-3-Hydroxybutanoyl-CoA + Nicotinamide adenine dinucleotide -> Acetoacetyl-CoA + H+ + Nicotinamide adenine dinucleotide - reduced  (cytosol)
   Genes: WP_027092218.1

21. Acetyl-CoA C-acyltransferase (butanoyl-CoA) (r) (ACACT2r), EC 2.3.1.9
   Acetyl-CoA + Butanoyl-CoA <-> 3-Oxohexanoyl-CoA + Coenzyme A  (cytosol)
   Genes: WP_027091190.1

22. 3-hydroxyacyl-CoA dehydrogenase (3-oxohexanoyl-CoA) (HACD2), EC 1.1.1.35
   3-Oxohexanoyl-CoA + H+ + Nicotinamide adenine dinucleotide - reduced <-> (S)-3-Hydroxyhexanoyl-CoA + Nicotinamide adenine dinucleotide  (cytosol)
   Genes: WP_027091191.1 or WP_027093600.1

23. 3-hydroxyacyl-CoA dehydrogenase (3-oxohexanoyl-CoA) (HACD2i), EC 1.1.1.35
   (S)-3-Hydroxyhexanoyl-CoA + Nicotinamide adenine dinucleotide -> 3-Oxohexanoyl-CoA + H+ + Nicotinamide adenine dinucleotide - reduced  (cytosol)
   Genes: WP_027092218.1

24. Acetyl-CoA C-acyltransferase (hexanoyl-CoA) (r) (ACACT3r), EC 2.3.1.9
   Acetyl-CoA + Hexanoyl-CoA (n-C6:0CoA) <-> 3-Oxooctanoyl-CoA + Coenzyme A  (cytosol)
   Genes: WP_027091190.1

25. 3-hydroxyacyl-CoA dehydrogenase (3-oxooctanoyl-CoA) (HACD3), EC 1.1.1.35
   3-Oxooctanoyl-CoA + H+ + Nicotinamide adenine dinucleotide - reduced <-> (S)-3-Hydroxyoctanoyl-CoA + Nicotinamide adenine dinucleotide  (cytosol)
   Genes: WP_027091191.1 or WP_027093600.1

26. 3-hydroxyacyl-CoA dehydrogenase (3-oxooctanoyl-CoA) (HACD3i), EC 1.1.1.35
   (S)-3-Hydroxyoctanoyl-CoA + Nicotinamide adenine dinucleotide -> 3-Oxooctanoyl-CoA + H+ + Nicotinamide adenine dinucleotide - reduced  (cytosol)
   Genes: WP_027092218.1

27. Acetyl-CoA C-acyltransferase (octanoyl-CoA) (r) (ACACT4r), EC 2.3.1.9
   Acetyl-CoA + Octanoyl-CoA (n-C8:0CoA) <-> 3-Oxodecanoyl-CoA + Coenzyme A  (cytosol)
   Genes: WP_027091190.1

28. 3-hydroxyacyl-CoA dehydrogenase (3-oxodecanoyl-CoA) (HACD4), EC 1.1.1.35
   3-Oxodecanoyl-CoA + H+ + Nicotinamide adenine dinucleotide - reduced <-> (S)-3-Hydroxydecanoyl-CoA + Nicotinamide adenine dinucleotide  (cytosol)
   Genes: WP_027091191.1 or WP_027093600.1

29. 3-hydroxyacyl-CoA dehydrogenase (3-oxodecanoyl-CoA) (HACD4i), EC 1.1.1.35
   (S)-3-Hydroxydecanoyl-CoA + Nicotinamide adenine dinucleotide -> 3-Oxodecanoyl-CoA + H+ + Nicotinamide adenine dinucleotide - reduced  (cytosol)
   Genes: WP_027092218.1

30. Acetyl-CoA C-acyltransferase (tetradecanoyl-CoA) (r) (ACACT7r), EC 2.3.1.9
   Acetyl-CoA + Tetradecanoyl-CoA (n-C14:0CoA) <-> 3-Oxohexadecanoyl-CoA + Coenzyme A  (cytosol)
   Genes: WP_027091190.1

31. 3-hydroxyacyl-CoA dehydrogenase (3-oxohexadecanoyl-CoA) (HACD7), EC 1.1.1.35
   3-Oxohexadecanoyl-CoA + H+ + Nicotinamide adenine dinucleotide - reduced <-> (S)-3-Hydroxyhexadecanoyl-CoA + Nicotinamide adenine dinucleotide  (cytosol)
   Genes: WP_027091191.1 or WP_027093600.1

32. 3-hydroxyacyl-CoA dehydrogenase (3-oxohexadecanoyl-CoA) (HACD7i), EC 1.1.1.35
   (S)-3-Hydroxyhexadecanoyl-CoA + Nicotinamide adenine dinucleotide -> 3-Oxohexadecanoyl-CoA + H+ + Nicotinamide adenine dinucleotide - reduced  (cytosol)
   Genes: WP_027092218.1

33. Acetyl-CoA acyltransferase (hexadecanoyl-CoA), (r) (ACACT8r)
   3-Oxooctadecanoyl-CoA + Coenzyme A <-> Acetyl-CoA + Palmitoyl-CoA (n-C16:0CoA)  (cytosol)

34. Acetyl-CoA carboxylase (ACCOAC), EC 6.4.1.2
   Acetyl-CoA + ATP + Bicarbonate -> ADP + H+ + Malonyl-CoA + Phosphate  (cytosol)
   Genes: WP_027093615.1 and WP_027093767.1 and WP_027093768.1 and WP_027094001.1 and WP_051318435.1

35. Malonyl-CoA-ACP transacylase (MCOATA), EC 2.3.1.86
   Acyl carrier protein + Malonyl-CoA <-> Coenzyme A + Malonyl-[acyl-carrier protein]  (cytosol)

36. Fatty acid biosynthesis (n-C12:0) (C120SN)
   Acetoacetyl-ACP + 14 H+ + 4 Malonyl-[acyl-carrier protein] + 10 Nicotinamide adenine dinucleotide phosphate - reduced -> 4 Acyl carrier protein + 4 CO2 + Dodecanoyl-ACP (n-C12:0ACP) + 5 H2O + 10 Nicotinamide adenine dinucleotide phosphate  (cytosol)

37. Acetyl-CoA ACP transacylase (ACOATA), EC 2.3.1.86
   Acyl carrier protein + Acetyl-CoA <-> Acetyl-ACP + Coenzyme A  (cytosol)
   Genes: WP_027090919.1 or WP_027090923.1

38. Beta-ketoacyl-ACP synthase (KAS14), EC 2.3.1.86
   Acetyl-ACP + H+ + Malonyl-[acyl-carrier protein] -> Acyl carrier protein + Acetoacetyl-ACP + CO2  (cytosol)
   Genes: WP_027090919.1 or WP_027090923.1 or WP_027094059.1 or (WP_027090919.1 and WP_027090923.1)

39. Fatty acid biosynthesis (n-C14:1) (C141SN)
   Acetoacetyl-ACP + 16 H+ + 5 Malonyl-[acyl-carrier protein] + 11 Nicotinamide adenine dinucleotide phosphate - reduced -> 5 Acyl carrier protein + 5 CO2 + 6 H2O + 11 Nicotinamide adenine dinucleotide phosphate + Cis-tetradec-7-enoyl-[acyl-carrier protein] (n-C14:1)  (cytosol)

40. 3-hydroxy-myristoyl-ACP synthesis (KAS16)
   Dodecanoyl-ACP (n-C12:0ACP) + 2 H+ + Malonyl-[acyl-carrier protein] + Nicotinamide adenine dinucleotide phosphate - reduced -> (R)-3-Hydroxytetradecanoyl-[acyl-carrier protein] + Acyl carrier protein + CO2 + Nicotinamide adenine dinucleotide phosphate  (cytosol)
   Genes: (WP_027093585.1 and WP_027094059.1) or (WP_027090919.1 and WP_027090921.1 and WP_027090923.1) or (WP_027090919.1 and WP_027090923.1 and WP_027091747.1)

41. Beta-ketoacyl-ACP synthase (2) (KAS15), EC 2.3.1.180
   Acetyl-CoA + H+ + Malonyl-[acyl-carrier protein] -> Acetoacetyl-ACP + CO2 + Coenzyme A  (cytosol)
   Genes: WP_027090919.1 or WP_027090923.1 or (WP_027090919.1 and WP_027090923.1)

42. Malonyl-ACP decarboxylase (MACPD), EC 4.1.1.87
   H+ + Malonyl-[acyl-carrier protein] -> Acetyl-ACP + CO2  (cytosol)
   Genes: WP_027090919.1 or WP_027090923.1

43. 3-hydroxyacyl-CoA dehydrogenase (3-oxododecanoyl-CoA) (HACD5), EC 1.1.1.35
   3-Oxododecanoyl-CoA + H+ + Nicotinamide adenine dinucleotide - reduced <-> (S)-3-Hydroxydodecanoyl-CoA + Nicotinamide adenine dinucleotide  (cytosol)
   Genes: WP_027091191.1 or WP_027093600.1

44. 3-hydroxyacyl-CoA dehydrogenase (3-oxododecanoyl-CoA) (HACD5i), EC 1.1.1.35
   (S)-3-Hydroxydodecanoyl-CoA + Nicotinamide adenine dinucleotide -> 3-Oxododecanoyl-CoA + H+ + Nicotinamide adenine dinucleotide - reduced  (cytosol)
   Genes: WP_027092218.1

45. 3-hydroxyacyl-CoA dehydrogenase (3-oxotetradecanoyl-CoA) (HACD6), EC 1.1.1.35
   3-Oxotetradecanoyl-CoA + H+ + Nicotinamide adenine dinucleotide - reduced <-> (S)-3-Hydroxytetradecanoyl-CoA + Nicotinamide adenine dinucleotide  (cytosol)
   Genes: WP_027091191.1 or WP_027093600.1

46. 3-hydroxyacyl-CoA dehydrogenase (3-oxotetradecanoyl-CoA) (HACD6i), EC 1.1.1.35
   (S)-3-Hydroxytetradecanoyl-CoA + Nicotinamide adenine dinucleotide -> 3-Oxotetradecanoyl-CoA + H+ + Nicotinamide adenine dinucleotide - reduced  (cytosol)
   Genes: WP_027092218.1

47. 3-hydroxyacyl-CoA dehydrogenase (3-oxooctadecanoyl-CoA), peroxisomal (HACD8), EC 1.1.1.35
   3-Oxooctadecanoyl-CoA + H+ + Nicotinamide adenine dinucleotide - reduced <-> (S)-3-Hydroxyoctadecanoyl-CoA + Nicotinamide adenine dinucleotide  (cytosol)
   Genes: WP_027093600.1

48. 3-hydroxyacyl-CoA dehydrogenase (3-oxooctadecanoyl-CoA) (HACD8i), EC 1.1.1.35
   (S)-3-Hydroxyoctadecanoyl-CoA + Nicotinamide adenine dinucleotide -> 3-Oxooctadecanoyl-CoA + H+ + Nicotinamide adenine dinucleotide - reduced  (cytosol)
   Genes: WP_027092218.1